Organism: Rattus norvegicus (translated from human by orthology)
Evidence: text mining, prediction, high-throughput screens or automatic expansion of pathway diagrams; not curated as such by hand

Text-mined or predicted regulation:
- A6HC66 regulates transcription of [this gene product] [HTRIdb, PAZAR, DoRothEA confidence D; PMID 19828020]
- Sp1 (Transcription factor Sp1) induces transcription of [this gene product] [GEREDB; PMID 19164472]
- Transcription factors without a cited paper, each regulates transcription of [this gene product]: A0A8I5ZMQ8, Egr1, Foxa1, Tfap2c [PAZAR, DoRothEA confidence D]

Target: Jam2
Identifier: Q3MHC0